Pathway: Steroid biosynthesis - Alkalihalobacillus sp. LMS39
KEGG pathway alkl00100
Organism: Alkalihalobacillus sp. LMS39 (Prokaryotes > Bacteria > Bacilli > Alkalihalobacillus)
Projected from a reference pathway through KEGG orthologs, so not all of it need apply to this organism.
Class: Metabolism > Lipid metabolism

[Reactions]
  trans,trans-Farnesyl diphosphate => Presqualene diphosphate. 2 trans,trans-Farnesyl diphosphate <=> Diphosphate + Presqualene diphosphate (R00702, EC 2.5.1.21). Catalysed by farnesyl-diphosphate farnesyltransferase: MM271_12055.
  Presqualene diphosphate => Squalene. Presqualene diphosphate + NADPH + H+ <=> Diphosphate + Squalene + NADP+ (R02872, EC 2.5.1.21). Catalysed by farnesyl-diphosphate farnesyltransferase: MM271_12055.
